# RNA processing > pre-mRNA splicing > spliceosome-associated non-snRNP MOS4-associated complex (MAC) > core components > component MOS4

Organism: Spirodela polyrhiza
Source: MapMan bin assignment (PLAZA 5.0)

Genes assigned to this bin (1):
- Spipo29G0008500

Identifier: 16.2.5.1.1
Parent bin: RNA processing > pre-mRNA splicing > spliceosome-associated non-snRNP MOS4-associated complex (MAC) > core components
